Glycerol degradation via glycerol kinase pathway in Strix occidentalis caurina

Class: Polyol metabolism. Proteins placed by automatic annotation (unreviewed entries).

Other members. Genes: ENSSOCG00000001922.1 (A0A8D0ELJ2)
